Organism: Elaeis guineensis
Source: MapMan bin assignment (PLAZA 5.0)

Genes assigned to this bin (2):
- p5.00_sc00072_p0024
- p5.00_sc00127_p0075

MapMan bin: Protein biosynthesis > ribosome biogenesis > large ribosomal subunit (LSU) > LSU proteome > component RPL4
Identifier: 17.1.2.1.2
Parent bin: Protein biosynthesis > ribosome biogenesis > large ribosomal subunit (LSU) > LSU proteome
